A KEGG organism pathway
Organism: Beijerinckiaceae bacterium RH AL1 (Prokaryotes > Bacteria > Alphaproteobacteria > unclassified Beijerinckiaceae)
The steps and any description are KEGG's general ones. This genome's genes are matched to them by orthology.

Reaction sequence 1
1. Propanoyl-CoA => (S)-Methylmalonyl-CoA. ATP + Propanoyl-CoA + HCO3- <=> ADP + Orthophosphate + (S)-Methylmalonyl-CoA (R01859, EC 6.4.1.3). Catalysed by propionyl-CoA carboxylase beta subunit: pccB (RHAL1_01445).
2. (S)-Methylmalonyl-CoA <=> (R)-Methylmalonyl-CoA. (R)-Methylmalonyl-CoA <=> (S)-Methylmalonyl-CoA (R02765, EC 5.1.99.1). Catalysed by methylmalonyl-CoA/ethylmalonyl-CoA epimerase: mce (RHAL1_01698).
3. (R)-Methylmalonyl-CoA <=> Succinyl-CoA (R00833, EC 5.4.99.2). Catalysed by methylmalonyl-CoA mutase: yliK (RHAL1_01821), mutA (RHAL1_01822).

Further reactions
- L-Leucine <=> 4-Methyl-2-oxopentanoate. L-Leucine + 2-Oxoglutarate <=> 4-Methyl-2-oxopentanoate + L-Glutamate (R01090, EC 2.6.1.42). Catalysed by branched-chain amino acid aminotransferase: RHAL1_00979, RHAL1_03106, ilvE (RHAL1_03517).
- Enzyme N6-(dihydrolipoyl)lysine => Enzyme N6-(lipoyl)lysine. Enzyme N6-(dihydrolipoyl)lysine + NAD+ <=> Enzyme N6-(lipoyl)lysine + NADH + H+ (R07618, EC 1.8.1.4). Catalysed by dihydrolipoyl dehydrogenase: lpd (RHAL1_00181), lpdA (RHAL1_02012).
- 3-Methylbutanoyl-CoA => 3-Methylcrotonyl-CoA. 3-Methylbutanoyl-CoA + FAD <=> 3-Methylcrotonyl-CoA + FADH2 (R04095, EC 1.3.8.7). Catalysed by acyl-CoA dehydrogenase: RHAL1_00567, RHAL1_01910, RHAL1_03162.
- (S)-2-Methylbutanoyl-CoA => 2-Methylbut-2-enoyl-CoA. (S)-2-Methylbutanoyl-CoA + Acceptor <=> 2-Methylbut-2-enoyl-CoA + Reduced acceptor (R03172, EC 1.3.8.7). Catalysed by acyl-CoA dehydrogenase: RHAL1_00567, RHAL1_01910, RHAL1_03162.
- 2-Methylacetoacetyl-CoA => Propanoyl-CoA + Acetyl-CoA. Propanoyl-CoA + Acetyl-CoA <=> CoA + 2-Methylacetoacetyl-CoA (R00927, EC 2.3.1.16). Catalysed by acetyl-CoA acyltransferase: paaE_1 (RHAL1_00572), fadA (RHAL1_00576).
- Acetyl-CoA <=> Acetoacetyl-CoA. 2 Acetyl-CoA <=> CoA + Acetoacetyl-CoA (R00238, EC 2.3.1.16, 2.3.1.9). Catalysed by acetyl-CoA C-acetyltransferase: RHAL1_00573, atoB (RHAL1_03605); acetyl-CoA acyltransferase: paaE_1, fadA.
- 2-Methylpropanoyl-CoA => 2-Methylprop-2-enoyl-CoA. 2-Methylpropanoyl-CoA + Acceptor <=> 2-Methylprop-2-enoyl-CoA + Reduced acceptor (R02661, EC 1.3.8.7). Catalysed by acyl-CoA dehydrogenase: RHAL1_00567, RHAL1_01910, RHAL1_03162.
- Methylmalonate => (R)-Methylmalonyl-CoA. Methylmalonate + CoA + ATP <=> (R)-Methylmalonyl-CoA + AMP + Diphosphate (R03383, EC 6.2.1.-). Catalysed by malonyl-CoA/methylmalonyl-CoA synthetase: RHAL1_03338.
- Acetoacetate <=> Acetoacetyl-CoA. Succinyl-CoA + Acetoacetate <=> Succinate + Acetoacetyl-CoA (R00410, EC 2.8.3.5). Catalysed by 3-oxoacid CoA-transferase subunit A: atoD (RHAL1_00470); 3-oxoacid CoA-transferase subunit B: atoA (RHAL1_00472).
- Acetoacetate => Acetoacetyl-CoA. ATP + Acetoacetate + CoA <=> AMP + Diphosphate + Acetoacetyl-CoA (R01357, EC 6.2.1.16). Catalysed by acetoacetyl-CoA synthetase: acsA (RHAL1_02126).
- L-Valine <=> 3-Methyl-2-oxobutanoic acid. L-Valine + 2-Oxoglutarate <=> 3-Methyl-2-oxobutanoic acid + L-Glutamate (R01214, EC 2.6.1.42). Catalysed by branched-chain amino acid aminotransferase: RHAL1_00979, RHAL1_03106, ilvE.
- 2-Methyl-3-oxopropanoate => Propanoyl-CoA. 2-Methyl-3-oxopropanoate + CoA + NAD+ <=> Propanoyl-CoA + CO2 + NADH + H+ (R00922, EC 1.2.1.27). Catalysed by malonate-semialdehyde dehydrogenase (acetylating) / methylmalonate-semialdehyde dehydrogenase: bauC (RHAL1_01474).
- L-Isoleucine <=> (S)-3-Methyl-2-oxopentanoic acid. L-Isoleucine + 2-Oxoglutarate <=> (S)-3-Methyl-2-oxopentanoic acid + L-Glutamate (R02199, EC 2.6.1.42). Catalysed by branched-chain amino acid aminotransferase: RHAL1_00979, RHAL1_03106, ilvE.
- L-3-Aminoisobutanoate <=> (S)-Methylmalonate semialdehyde. L-Alanine + (S)-Methylmalonate semialdehyde <=> Pyruvate + L-3-Aminoisobutanoate (R04187, EC 2.6.1.18). Catalysed by beta-alanine--pyruvate transaminase: RHAL1_02890.

Name of this pathway: Valine, leucine and isoleucine degradation - Beijerinckiaceae bacterium RH AL1
KEGG pathway bbar00280
Class: Metabolism > Amino acid metabolism
